Pentose phosphate pathway in Marinobacter manganoxydans MnI7-9

Class: Carbohydrate degradation. Proteins placed by automatic annotation (unreviewed entries).

Sub-pathway: D-ribose 5-phosphate from D-ribulose 5-phosphate (non-oxidative stage)
Step 1 of 1: ribose-5-phosphate isomerase (EC 5.3.1.6). Genes: rpiA (KYE_04901, G6YQB1)
  aldehydo-D-ribose 5-phosphate = D-ribulose 5-phosphate [RHEA:14657]

Sub-pathway: D-glyceraldehyde 3-phosphate and beta-D-fructose 6-phosphate from D-ribose 5-phosphate and D-xylulose 5-phosphate (non-oxidative stage)
Step 2 of 3: transaldolase (EC 2.2.1.2). Genes: tal (KYE_15624, G6YW68)
  D-sedoheptulose 7-phosphate + D-glyceraldehyde 3-phosphate = D-erythrose 4-phosphate + beta-D-fructose 6-phosphate [RHEA:17053]

Sub-pathway: D-ribulose 5-phosphate from D-glucose 6-phosphate (oxidative stage)
Step 1 of 3: glucose-6-phosphate dehydrogenase (NADP(+)) (EC 1.1.1.49); glucose-6-phosphate dehydrogenase [NAD(P)(+)] (EC 1.1.1.363). Genes: zwf (KYE_14582, G6YVL7)
  D-glucose 6-phosphate + NADP(+) = 6-phospho-D-glucono-1,5-lactone + NADPH + H(+) [RHEA:15841]
Step 2 of 3: 6-phosphogluconolactonase (EC 3.1.1.31). Genes: pgl (KYE_14587, G6YVL8)
  6-phospho-D-glucono-1,5-lactone + H2O = 6-phospho-D-gluconate + H(+) [RHEA:12556]
